Organism: Trifolium pratense
Source: MapMan bin assignment (PLAZA 5.0)

Sensing and signalling (11):
TPR.G1138 TPR.G16552 TPR.G19464 TPR.G19508 TPR.G2476 TPR.G2496 TPR.G2657 TPR.G30550 TPR.G33209 TPR.G6034 TPR.G8183

Crosslink (DPC) repair (2):
TPR.G10193, TPR.G30741

Repair polymerase activities (7):
TPR.G12075, TPR.G21613, TPR.G13491, TPR.G9744, TPR.G23817, TPR.G33207, TPR.G22047

Homologous recombination repair (33):
TPR.G16154, TPR.G26230, TPR.G3678, TPR.G29580, TPR.G19329, TPR.G11620, TPR.G1475, TPR.G34231, TPR.G25379, TPR.G15397, TPR.G36125, TPR.G7947, TPR.G28402, TPR.G6726, TPR.G17497, TPR.G37284, TPR.G12712, TPR.G21742, TPR.G32857, TPR.G7945, TPR.G14572, TPR.G16261, TPR.G1514, TPR.G8891, TPR.G28474,
TPR.G25356, TPR.G18982, TPR.G21554, TPR.G1052, TPR.G2991, TPR.G32302, TPR.G36765, TPR.G18233

Nonhomologous end-joining (NHEJ) repair (9):
TPR.G17213, TPR.G22633, TPR.G27195, TPR.G28395, TPR.G7576, TPR.G8868, TPR.G8879, TPR.G8907, TPR.G9845

Base excision repair (12):
TPR.G12585, TPR.G13458, TPR.G21555, TPR.G2504, TPR.G27975, TPR.G34203, TPR.G34902, TPR.G35780, TPR.G36794, TPR.G37243, TPR.G37262, TPR.G38619

Nucleotide excision repair (28):
TPR.G36709, TPR.G7405, TPR.G22794, TPR.G13307, TPR.G31429, TPR.G6260, TPR.G14135, TPR.G40310, TPR.G4682, TPR.G25886, TPR.G16093, TPR.G13386, TPR.G6101, TPR.G6102, TPR.G24041, TPR.G33723, TPR.G33074, TPR.G24339, TPR.G12033, TPR.G2322, TPR.G5774, TPR.G5864, TPR.G12826, TPR.G22790, TPR.G38364,
TPR.G8261, TPR.G30816, TPR.G19822

Mismatch repair (6):
TPR.G25526, TPR.G4121, TPR.G30580, TPR.G26764, TPR.G14330, TPR.G34015

Interstrand crosslink (ICL) repair (2):
TPR.G26381, TPR.G31656

Photoreactivation (3):
TPR.G19593, TPR.G22889, TPR.G38677

MapMan bin: DNA damage response
Identifier: 14
Child terms with annotated genes: DNA damage response > DNA damage sensing and signalling (11); DNA damage response > DNA-protein crosslink (DPC) repair (2); DNA damage response > DNA repair polymerase activities (7); DNA damage response > homologous recombination repair (HR) (33); DNA damage response > nonhomologous end-joining (NHEJ) repair (9); DNA damage response > base excision repair (BER) (12); DNA damage response > nucleotide excision repair (NER) (28); DNA damage response > mismatch repair (MMR) (6); DNA damage response > interstrand crosslink (ICL) repair (2); DNA damage response > photoreactivation (3)
